Target: Napb
Organism: Mus musculus (translated from human by orthology)
Evidence: text mining, prediction, high-throughput screens or automatic expansion of pathway diagrams; not curated as such by hand
Identifier: P28663
Protein name: Beta-soluble NSF attachment protein

Text-mined or predicted regulation:
- Transcription factors without a cited paper, each regulates transcription of Napb: Cebpa, Ctcf, Egr1, Ets1, Gata3, Hnf4a, Prdm14, Stat1, Tfap2c [PAZAR, DoRothEA confidence D]